Organism: Pseudooceanicola algae. Proteins placed by automatic annotation (unreviewed entries).

Sub-pathway: S-methyl-5-thio-alpha-D-ribose 1-phosphate from S-methyl-5'-thioadenosine (phosphorylase route)
Step 1 of 1: S-methyl-5'-thioadenosine phosphorylase (EC 2.4.2.28). Genes: mtnP (PSAL_001650, A0A418SI99)
  S-methyl-5'-thioadenosine + phosphate = 5-(methylsulfanyl)-alpha-D-ribose 1-phosphate + adenine [RHEA:11852]

Pathway: L-methionine biosynthesis via salvage pathway (amino-acid biosynthesis) in Pseudooceanicola algae.
